Pentose phosphate pathway in Clostridia bacterium UC5.1-2E3 (metagenomic species pangenome msp_0647)
Subsystem of Gut microbiome atlas model msp_0647, a genome-scale metabolic model of Clostridia bacterium UC5.1-2E3 (metagenomic species pangenome msp_0647). It holds 15 reactions.
The model file names no subsystems; reactions are grouped by the subsystem or pathway that their identifiers have in BiGG, VMH, KEGG or MetaCyc, so a group may be only a fragment of its pathway.

- ATP + D-Ribose => ADP + ribose-5-phosphate in the cytosol. ATP:D-ribose 5-phosphotransferase (EC 2.7.1.15), no gene assigned.
- ATP + ribose-5-phosphate => AMP + PRPP in the cytosol. ATP:D-ribose-5-phosphate pyrophosphotransferase (EC 2.7.6.1), no gene assigned.
- ribose-5-phosphate <=> D-Ribulose5-phosphate in the cytosol. D-Ribose-5-phosphate ketol-isomerase (EC 5.3.1.6), no gene assigned.
- Formaldehyde + D-Ribulose5-phosphate => D-arabino-6-Phospho-hex-3-ulose in the cytosol. D-arabino-3-Hexulose 6-phosphate formaldehyde-lyase (EC 4.1.2.-), no gene assigned.
- Ribose 1-phosphate <=> ribose-5-phosphate in the cytosol. D-Ribose 1,5-phosphomutase (EC 5.4.2.2, 5.4.2.7), no gene assigned.
- NAD + beta-D-Glucose <=> NADH + H+ + Gluconolactone in the cytosol. beta-D-Glucose:NAD+ 1-oxoreductase (EC 1.1.1.47), no gene assigned.
- H2O + Gluconolactone => H+ + GLCN in the cytosol. D-Glucono-1,5-lactone lactonohydrolase (EC 3.1.1.17), no gene assigned.
- NADP + beta-D-Glucose <=> NADPH + H+ + Gluconolactone in the cytosol. beta-D-Glucose:NADP+ 1-oxoreductase (EC 1.1.1.47), no gene assigned.
- ATP + 2-keto-3-deoxygluconate => ADP + 2-Keto-3-deoxy-6-phosphogluconate in the cytosol. ATP:2-dehydro-3-deoxy-D-gluconate 6-phosphotransferase (EC 2.7.1.45), no gene assigned.
- 2-Keto-3-deoxy-6-phosphogluconate <=> Pyruvate + Glyceraldehyde3-phosphate in the cytosol. 2-dehydro-3-deoxy-D-gluconate-6-phosphate (EC 4.1.2.14), no gene assigned.
- Glyceraldehyde3-phosphate + Sedoheptulose7-phosphate => ribose-5-phosphate + D-Xylulose5-phosphate in the cytosol. Sedoheptulose-7-phosphate:D-glyceraldehyde-3-phosphate (EC 2.2.1.1), no gene assigned.
- Glyceraldehyde3-phosphate + Sedoheptulose7-phosphate <=> D-fructose-6-phosphate + D-Erythrose4-phosphate in the cytosol. Sedoheptulose-7-phosphate:D-glyceraldehyde-3-phosphate (EC 2.2.1.2), no gene assigned.
- deoxyribose-1-phosphate <=> deoxyribose-5-phosphate in the cytosol. 2-Deoxy-D-ribose 1-phosphate 1,5-phosphomutase (EC 5.4.2.7), no gene assigned.
- H2O + D-Glyceraldehyde + Oxidizedferredoxin <=> H+ + Glycerate + Reducedferredoxin in the cytosol. glyceraldehyde ferredoxin oxidoreductase (EC 1.2.7.5), no gene assigned.
- ATP + Glycerate => ADP + 2-Phospho-D-glycerate in the cytosol. glycerate kinase (EC 2.7.1.31), no gene assigned.